Gut microbiome atlas model msp_1135: Transport
Organism: unclassified Clostridiales 2 (metagenomic species pangenome msp_1135)
135 reactions.
The model file names no subsystems; reactions are grouped by the subsystem or pathway that their identifiers have in BiGG, VMH, KEGG or MetaCyc, so a group may be only a fragment of its pathway.

reaction | equation | compartment | EC | gene rule | PMID
t_Cl | Cl- [boundary] ⇌ Cl- [cytosol] | several | - | - | -
t_Sulfate | Sulfate [boundary] ⇌ Sulfate [cytosol] | several | - | - | -
t_Cu2+ | Cu2+ [boundary] ⇌ Cu2+ [cytosol] | several | - | - | -
t_Mg | Mg [boundary] ⇌ Mg [cytosol] | several | - | - | -
t_Ca2+ | Ca2+ [boundary] ⇌ Ca2+ [cytosol] | several | - | - | -
t_NH3 | NH3 [boundary] ⇌ NH3 [cytosol] | several | - | - | -
t_H2O | H2O [boundary] ⇌ H2O [cytosol] | several | - | - | -
t_Biomass | Biomass [boundary] ⇌ Biomass [cytosol] | several | - | - | -
t_Butyrate | Butyrate [boundary] ⇌ Butyrate [cytosol] | several | - | - | -
t_D-Lactate | D-Lactate [boundary] ⇌ D-Lactate [cytosol] | several | - | - | -
t_Ethanol | Ethanol [boundary] ⇌ Ethanol [cytosol] | several | - | - | -
t_Formate | Formate [boundary] ⇌ Formate [cytosol] | several | - | - | -
t_H2 | H2 [boundary] ⇌ H2 [cytosol] | several | - | - | -
t_L-Lactate | L-Lactate [boundary] ⇌ L-Lactate [cytosol] | several | - | - | -
t_Nitrite | Nitrite [boundary] ⇌ Nitrite [cytosol] | several | - | - | -
t_Phosphate | Phosphate [boundary] ⇌ Phosphate [cytosol] | several | - | - | -
t_Propionate | Propionate [boundary] ⇌ Propionate [cytosol] | several | - | - | -
t_O2 | O2 [boundary] ⇌ O2 [cytosol] | several | - | - | -
t_D-Glucose | D-Glucose [boundary] ⇌ D-Glucose [cytosol] | several | - | - | -
t_CO2 | CO2 [boundary] ⇌ CO2 [cytosol] | several | - | - | -
t_Acetate | Acetate [boundary] ⇌ Acetate [cytosol] | several | - | - | -
t_Succinate | Succinate [boundary] ⇌ Succinate [cytosol] | several | - | - | -
t_H2S | H2S [boundary] ⇌ H2S [cytosol] | several | - | - | -
t_Fe2 | Fe2+ [boundary] ⇌ Fe2+ [cytosol] | several | - | - | -
t_fe3 | fe3 [boundary] ⇌ fe3 [cytosol] | several | - | - | -
t_Acetaldehyde | Acetaldehyde [boundary] ⇌ Acetaldehyde [cytosol] | several | - | - | -
t_Adenosine | Adenosine [boundary] ⇌ Adenosine [cytosol] | several | - | - | -
t_AMP | AMP [boundary] ⇌ AMP [cytosol] | several | - | - | -
t_Amylotriose | Amylotriose [boundary] ⇌ Amylotriose [cytosol] | several | - | - | -
t_Cytidine | Cytidine [boundary] ⇌ Cytidine [cytosol] | several | - | - | -
t_Cytosine | Cytosine [boundary] ⇌ Cytosine [cytosol] | several | - | - | -
t_DAlanine | D-Alanine [boundary] ⇌ D-Alanine [cytosol] | several | - | - | -
t_Deoxyadenosine | Deoxyadenosine [boundary] ⇌ Deoxyadenosine [cytosol] | several | - | - | -
t_Deoxyguanosine | Deoxyguanosine [boundary] ⇌ Deoxyguanosine [cytosol] | several | - | - | -
t_Deoxyinosine | Deoxyinosine [boundary] ⇌ Deoxyinosine [cytosol] | several | - | - | -
t_Deoxyuridine | Deoxyuridine [boundary] ⇌ Deoxyuridine [cytosol] | several | - | - | -
t_DRibose | D-Ribose [boundary] ⇌ D-Ribose [cytosol] | several | - | - | -
t_DSerine | D-Serine [boundary] ⇌ D-Serine [cytosol] | several | - | - | -
t_Glycerol | Glycerol [boundary] ⇌ Glycerol [cytosol] | several | - | - | -
t_GSH | GSH [boundary] ⇌ GSH [cytosol] | several | - | - | -
t_Guanine | Guanine [boundary] ⇌ Guanine [cytosol] | several | - | - | -
t_H2S2O3 | H2S2O3 [boundary] ⇌ H2S2O3 [cytosol] | several | - | - | -
t_Heme | Heme [boundary] ⇌ Heme [cytosol] | several | - | - | -
t_Homocysteine | Homocysteine [boundary] ⇌ Homocysteine [cytosol] | several | - | - | -
t_HYXN | HYXN [boundary] ⇌ HYXN [cytosol] | several | - | - | -
t_Inosine | Inosine [boundary] ⇌ Inosine [cytosol] | several | - | - | -
t_LACT | LACT [boundary] ⇌ LACT [cytosol] | several | - | - | -
t_LAlanine | L-Alanine [boundary] ⇌ L-Alanine [cytosol] | several | - | - | -
t_LArabinose | L-Arabinose [boundary] ⇌ L-Arabinose [cytosol] | several | - | - | -
t_LArginine | L-Arginine [boundary] ⇌ L-Arginine [cytosol] | several | - | - | -
t_LAsparagine | L-Asparagine [boundary] ⇌ L-Asparagine [cytosol] | several | - | - | -
t_LAspartate | L-Aspartate [boundary] ⇌ L-Aspartate [cytosol] | several | - | - | -
t_LCysteine | L-Cysteine [boundary] ⇌ L-Cysteine [cytosol] | several | - | - | -
t_LGlutamate | L-Glutamate [boundary] ⇌ L-Glutamate [cytosol] | several | - | - | -
t_LGlutamine | L-Glutamine [boundary] ⇌ L-Glutamine [cytosol] | several | - | - | -
t_LHistidine | L-Histidine [boundary] ⇌ L-Histidine [cytosol] | several | - | - | -
t_LIsoleucine | L-Isoleucine [boundary] ⇌ L-Isoleucine [cytosol] | several | - | - | -
t_LLeucine | L-Leucine [boundary] ⇌ L-Leucine [cytosol] | several | - | - | -
t_LLysine | L-Lysine [boundary] ⇌ L-Lysine [cytosol] | several | - | - | -
t_LMethionine | L-Methionine [boundary] ⇌ L-Methionine [cytosol] | several | - | - | -
t_LPhenylalanine | L-Phenylalanine [boundary] ⇌ L-Phenylalanine [cytosol] | several | - | - | -
t_LThreonine | L-Threonine [boundary] ⇌ L-Threonine [cytosol] | several | - | - | -
t_LTryptophan | L-Tryptophan [boundary] ⇌ L-Tryptophan [cytosol] | several | - | - | -
t_LTyrosine | L-Tyrosine [boundary] ⇌ L-Tyrosine [cytosol] | several | - | - | -
t_LValine | L-Valine [boundary] ⇌ L-Valine [cytosol] | several | - | - | -
t_Maltose | Maltose [boundary] ⇌ Maltose [cytosol] | several | - | - | -
t_Niacin | Niacin [boundary] ⇌ Niacin [cytosol] | several | - | - | -
t_Ornithine | Ornithine [boundary] ⇌ Ornithine [cytosol] | several | - | - | -
t_PPi | PPi [boundary] ⇌ PPi [cytosol] | several | - | - | -
t_XAN | XAN [boundary] ⇌ XAN [cytosol] | several | - | - | -
t_5Deoxyadenosine | 5'-Deoxyadenosine [boundary] ⇌ 5'-Deoxyadenosine [cytosol] | several | - | - | -
t_Acetoacetate | Acetoacetate [boundary] ⇌ Acetoacetate [cytosol] | several | - | - | -
t_CysGly | Cys-Gly [boundary] ⇌ Cys-Gly [cytosol] | several | - | - | -
t_Glycine | Glycine [boundary] ⇌ Glycine [cytosol] | several | - | - | -
t_Glycolaldehyde | Glycolaldehyde [boundary] ⇌ Glycolaldehyde [cytosol] | several | - | - | -
t_LProline | L-Proline [boundary] ⇌ L-Proline [cytosol] | several | - | - | -
t_Maltohexaose | Maltohexaose [boundary] ⇌ Maltohexaose [cytosol] | several | - | - | -
t_Methanol | Methanol [boundary] ⇌ Methanol [cytosol] | several | - | - | -
t_NAcetylDglucosamine | N-Acetyl-D-glucosamine [boundary] ⇌ N-Acetyl-D-glucosamine [cytosol] | several | - | - | -
t_Putrescine | Putrescine [boundary] ⇌ Putrescine [cytosol] | several | - | - | -
t_Pyridoxal | Pyridoxal [boundary] ⇌ Pyridoxal [cytosol] | several | - | - | -
t_Riboflavin | Riboflavin [boundary] ⇌ Riboflavin [cytosol] | several | - | - | -
t_Spermidine | Spermidine [boundary] ⇌ Spermidine [cytosol] | several | - | - | -
t_Sucrose | Sucrose [boundary] ⇌ Sucrose [cytosol] | several | - | - | -
t_Taurine | Taurine [boundary] ⇌ Taurine [cytosol] | several | - | - | -
t_Thiamin | Thiamin [boundary] ⇌ Thiamin [cytosol] | several | - | - | -
t_Thymidine | Thymidine [boundary] ⇌ Thymidine [cytosol] | several | - | - | -
t_Uracil | Uracil [boundary] ⇌ Uracil [cytosol] | several | - | - | -
t_Uridine | Uridine [boundary] ⇌ Uridine [cytosol] | several | - | - | -
t_Mn2+ | Mn2+ [boundary] ⇌ Mn2+ [cytosol] | several | - | - | -
t_Fumarate | Fumarate [boundary] ⇌ Fumarate [cytosol] | several | - | - | -
t_Adenine | Adenine [boundary] ⇌ Adenine [cytosol] | several | - | - | -
t_Nicotinamide | Nicotinamide [boundary] ⇌ Nicotinamide [cytosol] | several | - | - | -
t_4-Hydroxybenzoate | 4-Hydroxybenzoate [boundary] ⇌ 4-Hydroxybenzoate [cytosol] | several | - | - | -
t_Co2+ | Co2+ [boundary] ⇌ Co2+ [cytosol] | several | - | - | -
t_D-Glutamate | D-Glutamate [boundary] ⇌ D-Glutamate [cytosol] | several | - | - | -
t_Chorismate | Chorismate [boundary] ⇌ Chorismate [cytosol] | several | - | - | -
t_Folate | Folate [boundary] ⇌ Folate [cytosol] | several | - | - | -
t_Siroheme | Siroheme [boundary] ⇌ Siroheme [cytosol] | several | - | - | -
t_Menaquinone 7 | Menaquinone 7 [boundary] ⇌ Menaquinone 7 [cytosol] | several | - | - | -
rxn13727: NADH dehydrogenase (menaquinone-7 & 4 protons) | NADH [cytosol] + 5 H+ [cytosol] + Menaquinone 7 [cytosol] → NAD [cytosol] + mql7 [cytosol] + 4 H+ [extracellularC] | several | 1.6.5.3 | - | -
rxn12665: NADH dehydrogenase (Menaquinone 7 & 2 protons) | NADH [cytosol] + 3 H+ [cytosol] + Menaquinone 7 [cytosol] → NAD [cytosol] + mql7 [cytosol] + 2 H+ [extracellularC] | several | - | - | -
t_2-Demethylmenaquinone 8 | 2-Demethylmenaquinone 8 [boundary] ⇌ 2-Demethylmenaquinone 8 [cytosol] | several | - | - | -
rxn08974: NADH dehydrogenase (demethylmenaquinone-8 & 3 protons) (periplasm) | NADH [cytosol] + 2-Demethylmenaquinone 8 [cytosol] + H+ [extracellularC] → NAD [cytosol] + 2-Demethylmenaquinol 8 [cytosol] | several | 1.6.5.3 | - | -
rxn10124: NADH dehydrogenase (demethylmenaquinone-8 & 2.8 protons) | NADH [cytosol] + 3.8 H+ [cytosol] + 2-Demethylmenaquinone 8 [cytosol] → NAD [cytosol] + 2-Demethylmenaquinol 8 [cytosol] + 2.8 H+ [extracellularC] | several | 1.6.5.3 | - | -
t_Menaquinone 8 | Menaquinone 8 [boundary] ⇌ Menaquinone 8 [cytosol] | several | - | - | -
rxn08973: NADH dehydrogenase (menaquinone-8 & 3 protons) (periplasm) | NADH [cytosol] + 4 H+ [cytosol] + Menaquinone 8 [cytosol] → NAD [cytosol] + Menaquinol 8 [cytosol] + 3 H+ [extracellularC] | several | 1.6.5.3 | - | -
rxn10123: NADH dehydrogenase (menaquinone-8 & 2 protons) | NADH [cytosol] + 3 H+ [cytosol] + Menaquinone 8 [cytosol] → NAD [cytosol] + Menaquinol 8 [cytosol] + 2 H+ [extracellularC] | several | 1.6.5.3 | - | -
t_Ubiquinone-8 | Ubiquinone-8 [boundary] ⇌ Ubiquinone-8 [cytosol] | several | - | - | -
t_2-Oxobutyrate | 2-Oxobutyrate [boundary] ⇌ 2-Oxobutyrate [cytosol] | several | - | - | -
t_Glycerol-3-phosphate | Glycerol-3-phosphate [boundary] ⇌ Glycerol-3-phosphate [cytosol] | several | - | - | -
t_H+ | H+ [boundary] ⇌ H+ [cytosol] | several | - | - | -
t_Nicotinamide ribonucleotide | Nicotinamide ribonucleotide [boundary] ⇌ Nicotinamide ribonucleotide [cytosol] | several | - | - | -
t_PAN | PAN [boundary] ⇌ PAN [cytosol] | several | - | - | -
t_Pyridoxal phosphate | Pyridoxal phosphate [boundary] ⇌ Pyridoxal phosphate [cytosol] | several | - | - | -
t_Zn2+ | Zn2+ [boundary] ⇌ Zn2+ [cytosol] | several | - | - | -
t_1,2-Diacyl-sn-glycerol dioctadecanoyl | 1,2-Diacyl-sn-glycerol dioctadecanoyl [boundary] ⇌ 1,2-Diacyl-sn-glycerol dioctadecanoyl [cytosol] | several | - | - | -
t_meso-2,6-Diaminopimelate | meso-2,6-Diaminopimelate [boundary] ⇌ meso-2,6-Diaminopimelate [cytosol] | several | - | - | -
t_L-Serine | L-Serine [boundary] ⇌ L-Serine [cytosol] | several | - | - | -
t_D-Fructose | D-Fructose [boundary] ⇌ D-Fructose [cytosol] | several | - | - | -
t_beta D-Galactose | beta D-Galactose [boundary] ⇌ beta D-Galactose [cytosol] | several | - | - | -
t_L-Fucose | L-Fucose [boundary] ⇌ L-Fucose [cytosol] | several | - | - | -
t_Arabinan | Arabinan [boundary] ⇌ Arabinan [cytosol] | several | - | - | -
t_Starch | Starch [boundary] ⇌ Starch [cytosol] | several | - | - | -
t_octanoate | octanoate [boundary] ⇌ octanoate [cytosol] | several | - | - | -
t_Amylose | Amylose [boundary] ⇌ Amylose [cytosol] | several | - | - | -
t_Isovaleric_acid | Isovaleric acid [boundary] ⇌ Isovaleric acid [cytosol] | several | - | - | -
t_H2O2 | H2O2 [boundary] ⇌ H2O2 [cytosol] | several | - | - | -
t_Nitric_oxide | NO [boundary] ⇌ NO [cytosol] | several | - | - | -
rxn08972: NADH dehydrogenase (ubiquinone-8 & 3 protons) (periplasm) | NADH [cytosol] + 4 H+ [cytosol] + Ubiquinone-8 [cytosol] → NAD [cytosol] + Ubiquinol-8 [cytosol] + 3 H+ [extracellularC] | several | 1.6.5.3 | - | -
rxn06111: NADH:ubiquinone oxidoreductase | QH2 [cytosol] → Q [cytosol] + 2 H+ [extracellularC] | several | 1.6.5.3, 1.6.99.3 | - | -
rxn13726: NADH dehydrogenase (ubiquinone-8 & 4 protons) | NADH [cytosol] + 5 H+ [cytosol] + Ubiquinone-8 [cytosol] → NAD [cytosol] + Ubiquinol-8 [cytosol] + 4 H+ [extracellularC] | several | 1.6.5.3 | - | -
rxn13729: NADH dehydrogenase (methylmenaquinone-7 & 4 protons) | NADH [cytosol] + 5 H+ [cytosol] + methylmenaquinone 7 [cytosol] → NAD [cytosol] + methymenaquinol 7 [cytosol] + 4 H+ [extracellularC] | several | 1.6.5.3 | - | -
rxn10122: NADH dehydrogenase (ubiquinone-8 & 3.5 protons) | NADH [cytosol] + 4.5 H+ [cytosol] + Ubiquinone-8 [cytosol] → NAD [cytosol] + Ubiquinol-8 [cytosol] + 3.5 H+ [extracellularC] | several | 1.6.5.3 | - | -
t_Sulfite | Sulfite [boundary] ⇌ Sulfite [cytosol] | several | - | - | -